Organism: Mus musculus (translated from human by orthology)

Regulation collected from pathway and interaction resources:
1. Signalling regulators without a cited paper, each activates [this gene product]: Nacc2, Scn2a [KEGG]

Target: Calhm1
Identifier: D3Z291
Protein name: Calcium homeostasis modulator protein 1